One subsystem of EMBL GEMs Mycobacterium parafortuitum CCUG 20999, a genome-scale metabolic model of Mycobacterium parafortuitum CCUG 20999: 3 reactions and 8 genes.
The model file names no subsystems; reactions are grouped by the subsystem or pathway that their identifiers have in BiGG, VMH, KEGG or MetaCyc, so a group may be only a fragment of its pathway.

reaction | equation | compartment | EC | gene rule | PMID
Acyl-CoA dehydrogenase (butanoyl-CoA) | Crotonoyl-CoA + H+ + Nicotinamide adenine dinucleotide - reduced -> Butanoyl-CoA + Nicotinamide adenine dinucleotide | cytosol | 1.3.99.2 | WP_083141824.1 or WP_083141987.1 or WP_083143206.1 or WP_083143985.1 | -
Acyl-CoA dehydrogenase (hexanoyl-CoA) | H+ + Trans-Hex-2-enoyl-CoA + Nicotinamide adenine dinucleotide - reduced -> Hexanoyl-CoA (n-C6:0CoA) + Nicotinamide adenine dinucleotide | cytosol | 1.3.1.44 | WP_083141987.1 or WP_083143206.1 | -
Fatty acid  CoA ligase  tetradecanoate | ATP + Coenzyme A + Tetradecanoate (n-C14:0) -> AMP + Diphosphate + Tetradecanoyl-CoA (n-C14:0CoA) | cytosol | - | WP_083141514.1 or WP_083143690.1 or WP_083145792.1 or WP_083146187.1 | -

Subsystem: Fatty Acid Degradation